Alanine and aspartate metabolism in Prevotella dentalis DSM 3688
Subsystem of AGORA2 Prevotella dentalis DSM 3688, a genome-scale metabolic model of Prevotella dentalis DSM 3688, version 2.01. It holds 7 reactions and 9 genes.
Reactions are grouped by the subsystem they have in other AGORA2 strains.

reaction | equation | compartment | EC | gene rule | PMID
ALAD_R: Alanine dehydrogenase (EC 1.4.1.1) | L-alanine + H2O + NAD+ <=> H+ + NADH + Ammonium + Pyruvate | cytoplasm | 1.4.1.1 | HMPREF9136_RS08905 | -
ALAR: Alanine Racemase | L-alanine <=> D-alanine | cytoplasm | 5.1.1.1 | HMPREF9136_RS07710 | -
ALAALA: D-alanine--D-alanine ligase (EC 6.3.2.4) | 2 D-alanine + ATP => ADP + D-Alanyl-D-alanine + H+ + phosphate | cytoplasm | 6.3.2.4 | - | -
ARGSS: Argininosuccinate Synthase | L-aspartate + ATP + L-citrulline => AMP + N(omega)-(L-Arginino)succinate + H+ + Diphosphate | cytoplasm | 6.3.4.5 | HMPREF9136_RS07195 | -
ARGSL: Argininosuccinate Lyase | N(omega)-(L-Arginino)succinate <=> L-arginine + Fumarate | cytoplasm | 4.3.2.1 | HMPREF9136_RS05040 | -
ASNS2: asparagine synthetase | L-aspartate + ATP + Ammonium => AMP + L-asparagine + H+ + Diphosphate | cytoplasm | 6.3.1.1 | HMPREF9136_RS01310 | -
ASPTA: Aspartate Transaminase | 2-Oxoglutarate + L-aspartate <=> L-glutamate + Oxaloacetate | cytoplasm | 2.6.1.1 | HMPREF9136_RS02220 or HMPREF9136_RS03260 or HMPREF9136_RS01070 or HMPREF9136_RS03155 | -

Genes: HMPREF9136_RS08905, HMPREF9136_RS07710, HMPREF9136_RS05040, HMPREF9136_RS07195, HMPREF9136_RS01310, HMPREF9136_RS02220, HMPREF9136_RS03260, HMPREF9136_RS01070, HMPREF9136_RS03155